Protein homeostasis > proteolysis > serine-type peptidase activities > S54-class protease (RBL))
Triticum dicoccoides, MapMan bin assignment (PLAZA 5.0)

Identifier: 19.4.2.6
Parent bin: Protein homeostasis > proteolysis > serine-type peptidase activities

Genes assigned to this bin (42):
- TRIDC6BG064520
- LOC119336488 (RHOMBOID-like protein 3)
- TRIDC3AG047960
- LOC119311657 (rhomboid-like protein 15)
- TRIDC2AG057960
- LOC119269087 (RHOMBOID-like protein 12, mitochondrial)
- TRIDC1BG052060
- TRIDC3BG011490
- TRIDC5BG039400
- TRIDC7AG035350
- TRIDC3BG063780
- TRIDC4AG028320
- LOC119267959 (rhomboid-like protein 20)
- LOC119369000 (RHOMBOID-like protein 10, chloroplastic)
- TRIDC3BG050370
- TRIDC2AG004250
- LOC119277077 (RHOMBOID-like protein 12, mitochondrial)
- TRIDC3BG029150
- TRIDC3BG054140
- LOC119365170 (RHOMBOID-like protein 2)
- TRIDC2BG089890
- TRIDC4BG059580
- LOC119267936 (rhomboid-like protein 14, mitochondrial)
- LOC119295714 (RHOMBOID-like protein 1)
- LOC119361894 (rhomboid-like protein 19)
- TRIDC4AG028800
- TRIDC3AG008410
- TRIDC5BG050350
- TRIDC1BG042250
- LOC119302982 (rhomboid-like protein 15)
- TRIDC1BG023030
- LOC119368707 (rhomboid-like protein 11, chloroplastic)
- TRIDC1AG037260
- TRIDC4BG044920
- LOC119302544 (RHOMBOID-like protein 2)
- LOC119304204 (RHOMBOID-like protein 2)
- TRIDC5AG037360
- LOC119269881 (RHOMBOID-like protein 13)
- LOC119353518 (rhomboid-like protein 19)
- LOC119362691 (rhomboid-like protein 19)
- TRIDC6AG055110
- TRIDC3BG029530
